One subsystem of EMBL GEMs Acidiphilium angustum ATCC 35903, a genome-scale metabolic model of Acidiphilium angustum ATCC 35903: 3 reactions and 4 genes.
The model file names no subsystems; reactions are grouped by the subsystem or pathway that their identifiers have in BiGG, VMH, KEGG or MetaCyc, so a group may be only a fragment of its pathway.

1. Glyoxalate carboligase, EC 4.1.1.47
   2 Glyoxylate + H+ => 2-Hydroxy-3-oxopropanoate + CO2  (cytosol)
   Genes: WP_029313026.1

2. Glycolate dehydrogenase (NAD), EC 1.1.1.79
   Glyoxylate + H+ + NADH => Glycolate + NAD+  (cytosol)
   Genes: WP_029310445.1 or WP_029311094.1 or WP_029311630.1

3. Glycolate dehydrogenase (NADP), EC 1.1.1.79
   Glyoxylate + H+ + NADPH => Glycolate + NADP+  (cytosol)
   Genes: WP_029311094.1 or WP_029311630.1

Genes: WP_029313026.1, WP_029310445.1, WP_029311094.1, WP_029311630.1

Subsystem: Glyoxylate Metabolism